DUMP biosynthesis in Aegilops tauschii subsp. strangulata

Class: Pyrimidine metabolism. Proteins placed by automatic annotation (unreviewed entries).

Sub-pathway: dUMP from dCTP (dUTP route)
Step 2 of 2: dUTP diphosphatase (EC 3.6.1.23). Genes: AET4Gv20030100 (A0A453H0H5), AET5Gv20043000 (A0A453JI21)
  dUTP + H2O = dUMP + diphosphate + H(+) [RHEA:10248]
